L-arginine biosynthesis in Puniceicoccus vermicola

Class: Amino-acid biosynthesis. Proteins placed by automatic annotation (unreviewed entries).

Sub-pathway: N(2)-acetyl-L-ornithine from L-glutamate
Step 1 of 4: amino-acid N-acetyltransferase (EC 2.3.1.1). Genes: argA (H5P30_17025, A0A7X1E794)
  L-glutamate + acetyl-CoA = N-acetyl-L-glutamate + CoA + H(+) [RHEA:24292]
Step 1 of 4: amino-acid N-acetyltransferase (EC 2.3.1.1); glutamate N-acetyltransferase (EC 2.3.1.35). Genes: argJ (H5P30_08670, A0A7X1E3S6)
  L-glutamate + acetyl-CoA = N-acetyl-L-glutamate + CoA + H(+) [RHEA:24292]
  N(2)-acetyl-L-ornithine + L-glutamate = N-acetyl-L-glutamate + L-ornithine [RHEA:15349]
Step 2 of 4: acetylglutamate kinase (EC 2.7.2.8). Genes: argB (H5P30_08665, A0A7X1E4A8)
  N-acetyl-L-glutamate + ATP = N-acetyl-L-glutamyl 5-phosphate + ADP [RHEA:14629]
Step 3 of 4: N-acetyl-gamma-glutamyl-phosphate reductase (EC 1.2.1.38). Genes: argC (H5P30_08675, A0A7X1E482)
  N-acetyl-L-glutamate 5-semialdehyde + phosphate + NADP(+) = N-acetyl-L-glutamyl 5-phosphate + NADPH + H(+) [RHEA:21588]
Step 4 of 4: acetylornithine transaminase (EC 2.6.1.11). Genes: argD (H5P30_08660, A0A7X1E4C5)
  N(2)-acetyl-L-ornithine + 2-oxoglutarate = N-acetyl-L-glutamate 5-semialdehyde + L-glutamate [RHEA:18049]

Sub-pathway: carbamoyl phosphate from bicarbonate
Step 1 of 1: carbamoyl-phosphate synthase (glutamine-hydrolyzing) (EC 6.3.5.5). Genes: carA (H5P30_01565, A0A7X1AUX1)
  hydrogencarbonate + L-glutamine + 2 ATP + H2O = carbamoyl phosphate + L-glutamate + 2 ADP + phosphate + 2 H(+) [RHEA:18633]
  L-glutamine + H2O = L-glutamate + NH4(+) [RHEA:15889]
Step 1 of 1: carbamoyl-phosphate synthase (glutamine-hydrolyzing) (EC 6.3.5.5); carbamoyl-phosphate synthase (ammonia) (EC 6.3.4.16). Genes: carB (H5P30_00090, A0A7X1AUC3)
  hydrogencarbonate + L-glutamine + 2 ATP + H2O = carbamoyl phosphate + L-glutamate + 2 ADP + phosphate + 2 H(+) [RHEA:18633]
  hydrogencarbonate + NH4(+) + 2 ATP = carbamoyl phosphate + 2 ADP + phosphate + 2 H(+) [RHEA:18029]

Sub-pathway: L-arginine from L-ornithine and carbamoyl phosphate
Step 2 of 3: argininosuccinate synthase (EC 6.3.4.5). Genes: argG (H5P30_11880, A0A7X1E4X6)
  L-citrulline + L-aspartate + ATP = 2-(N(omega)-L-arginino)succinate + AMP + diphosphate + H(+) [RHEA:10932]
Step 3 of 3: argininosuccinate lyase (EC 4.3.2.1). Genes: argH (H5P30_02775, A0A7X1AVC6)
  2-(N(omega)-L-arginino)succinate = fumarate + L-arginine [RHEA:24020]
